MapMan bin: Cell wall organisation > sporopollenin > exine wall formation > primexine deposition factor (NPU)
Species: Oryza sativa Kitaake
Database: MapMan bin assignment (PLAZA 5.0)
Identifier: 21.8.3.3
Parent bin: Cell wall organisation > sporopollenin > exine wall formation

Genes assigned to this bin (1):
- OsKitaake05g050600
